Pathway: Carbon fixation in photosynthetic organisms - Acaryochloris marina
KEGG pathway amr00710
Organism: Acaryochloris marina (Prokaryotes > Bacteria > Cyanobacteriota > Acaryochloris)
Projected from a reference pathway through KEGG orthologs, so not all of it need apply to this organism.
Class: Metabolism > Energy metabolism

[Reductive pentose phosphate cycle (Calvin cycle) (module M00165, complete in this genome)]
Step 1: CO2 + D-Ribulose 1,5-bisphosphate => 3-Phospho-D-glycerate. D-Ribulose 1,5-bisphosphate + CO2 + H2O <=> 2 3-Phospho-D-glycerate (R00024, EC 4.1.1.39). Catalysed by ribulose-bisphosphate carboxylase large chain: rbcL (AM1_1785); ribulose-bisphosphate carboxylase small chain: rbcS (AM1_1783).
Step 2: 3-Phospho-D-glycerate => 3-Phospho-D-glyceroyl phosphate. ATP + 3-Phospho-D-glycerate <=> ADP + 3-Phospho-D-glyceroyl phosphate (R01512, EC 2.7.2.3). Catalysed by phosphoglycerate kinase: pgk (AM1_0637).
Step 3: 3-Phospho-D-glyceroyl phosphate => D-Glyceraldehyde 3-phosphate. D-Glyceraldehyde 3-phosphate + Orthophosphate + NAD+ <=> 3-Phospho-D-glyceroyl phosphate + NADH + H+ (R01061, EC 1.2.1.12, 1.2.1.59). Catalysed by glyceraldehyde 3-phosphate dehydrogenase (phosphorylating): gapA (AM1_0949); glyceraldehyde-3-phosphate dehydrogenase (NAD(P)+) (phosphorylating): gapA (AM1_4369). Alternatively: D-Glyceraldehyde 3-phosphate + Orthophosphate + NADP+ <=> 3-Phospho-D-glyceroyl phosphate + NADPH + H+ (R01063, EC 1.2.1.59). Catalysed by glyceraldehyde-3-phosphate dehydrogenase (NAD(P)+) (phosphorylating): gapA.
Step 4: D-Glyceraldehyde 3-phosphate <=> Glycerone phosphate (R01015, EC 5.3.1.1). Catalysed by triosephosphate isomerase (TIM): tpiA (AM1_4389).
Step 5: D-Glyceraldehyde 3-phosphate + Glycerone phosphate => D-Fructose 1,6-bisphosphate. D-Fructose 1,6-bisphosphate <=> Glycerone phosphate + D-Glyceraldehyde 3-phosphate (R01068, EC 4.1.2.13). Catalysed by fructose-bisphosphate aldolase, class I: AM1_3372; fructose-bisphosphate aldolase, class II: fba (AM1_1506).
Step 6: D-Fructose 1,6-bisphosphate => D-Fructose 6-phosphate. D-Fructose 1,6-bisphosphate + H2O <=> D-Fructose 6-phosphate + Orthophosphate (R00762, EC 3.1.3.11). Catalysed by fructose-1,6-bisphosphatase I: fbp (AM1_6321), fbp (AM1_2875); fructose-1,6-bisphosphatase II / sedoheptulose-1,7-bisphosphatase: glpX (AM1_2283), glpX (AM1_5758).
Step 7: D-Fructose 6-phosphate + D-Glyceraldehyde 3-phosphate <=> D-Erythrose 4-phosphate + D-Xylulose 5-phosphate (R01067, EC 2.2.1.1). Catalysed by transketolase: tktA (AM1_5521).
Step 8: D-Erythrose 4-phosphate + Glycerone phosphate => Sedoheptulose 1,7-bisphosphate. Sedoheptulose 1,7-bisphosphate <=> Glycerone phosphate + D-Erythrose 4-phosphate (R01829, EC 4.1.2.13). Catalysed by fructose-bisphosphate aldolase, class I: AM1_3372; fructose-bisphosphate aldolase, class II: fba.
Step 9: From the product of step 7: D-Erythrose 4-phosphate + D-Fructose 6-phosphate => Sedoheptulose 7-phosphate + D-Glyceraldehyde 3-phosphate. Sedoheptulose 7-phosphate + D-Glyceraldehyde 3-phosphate <=> D-Erythrose 4-phosphate + D-Fructose 6-phosphate (R08575, EC 2.2.1.2). Catalysed by transaldolase: tal (AM1_6011), AM1_1655, tal (AM1_2876); transaldolase / glucose-6-phosphate isomerase: tal (AM1_6318).
Step 10: From the product of step 8: Sedoheptulose 1,7-bisphosphate => Sedoheptulose 7-phosphate. Sedoheptulose 1,7-bisphosphate + H2O <=> Sedoheptulose 7-phosphate + Orthophosphate (R01845, EC 3.1.3.11, 3.1.3.37). Catalysed by fructose-1,6-bisphosphatase II / sedoheptulose-1,7-bisphosphatase: glpX.
Step 11: Sedoheptulose 7-phosphate + D-Glyceraldehyde 3-phosphate <=> D-Ribose 5-phosphate + D-Xylulose 5-phosphate (R01641, EC 2.2.1.1). Catalysed by transketolase: tktA.
Step 12: D-Ribose 5-phosphate <=> D-Ribulose 5-phosphate (R01056, EC 5.3.1.6). Catalysed by ribose 5-phosphate isomerase A: rpiA (AM1_2415); ribose 5-phosphate isomerase B: rpiB (AM1_6263).
Step 13: From the product of step 11: D-Xylulose 5-phosphate => D-Ribulose 5-phosphate. D-Ribulose 5-phosphate <=> D-Xylulose 5-phosphate (R01529, EC 5.1.3.1). Catalysed by ribulose-phosphate 3-epimerase: rpe (AM1_1399).
Step 14: D-Ribulose 5-phosphate => D-Ribulose 1,5-bisphosphate. ATP + D-Ribulose 5-phosphate <=> ADP + D-Ribulose 1,5-bisphosphate (R01523, EC 2.7.1.19). Catalysed by phosphoribulokinase: prk (AM1_4913).

[CAM (Crassulacean acid metabolism), dark (module M00168, complete in this genome)]
Step 1: Phosphoenolpyruvate + CO2 => Oxaloacetate. Orthophosphate + Oxaloacetate <=> H2O + Phosphoenolpyruvate + CO2 (R00345, EC 4.1.1.31). Catalysed by phosphoenolpyruvate carboxylase: ppc (AM1_4560).
Step 2: Oxaloacetate => (S)-Malate. (S)-Malate + NAD+ <=> Oxaloacetate + NADH + H+ (R00342, EC 1.1.1.37). Catalysed by malate dehydrogenase: mdh (AM1_2135).

[Modules complete in this genome]
  CAM (Crassulacean acid metabolism), dark (M00168)
  Reductive pentose phosphate cycle (Calvin cycle) (M00165)
